Triacylglycerol biosynthesis in Embleya scabrispora

Class: Glycerolipid metabolism. Proteins placed by automatic annotation (unreviewed entries).

Member: diacylglycerol O-acyltransferase (EC 2.3.1.20). Genes: B4N89_41215 (A0A1T3NJI9), B4N89_42000 (A0A1T3NJW1), B4N89_02715 (A0A1T3NSX2), B4N89_28460 (A0A1T3P650)
  an acyl-CoA + a 1,2-diacyl-sn-glycerol = a triacyl-sn-glycerol + CoA [RHEA:10868]
